D-Glutamine and D-glutamate metabolism in Acinetobacter proteolyticus
Subsystem of 1217713.3 (emmamglass/ProbioticsAndWomensHealth), a genome-scale metabolic model of Acinetobacter proteolyticus. It holds 4 reactions and 9 genes.
The model file names no subsystems; reactions are grouped by the subsystem or pathway that their identifiers have in BiGG, VMH, KEGG or MetaCyc, so a group may be only a fragment of its pathway.
The model names genes by KEGG entries, such as ads:FPL17_08585. These are probably homologs, not this organism's own genes.

- D-Glutamine + H2O → D-Glutamate + NH3 in the cytosol. D-Glutamine amidohydrolase (EC 3.5.1.2, 3.5.1.35, 3.5.1.38), encoded by ads:FPL17_08585 or hht:F506_08165 or aii:E4K63_00950 or vba:IMCC26134_13785.
- UDP-N-acetylmuramoyl-L-alanine + ATP + D-Glutamate → UDP-N-acetylmuramoyl-L-alanyl-D-glutamate + ADP + Phosphate + H+ in the cytosol. UDP-N-acetylmuramoyl-L-alanine:D-glutamate ligase(ADP-forming) (EC 6.3.2.9), encoded by ads:FPL17_12965.
- L-Glutamate ⇌ D-Glutamate in the cytosol. Glutamate Racemase (EC 5.1.1.3), encoded by ads:FPL17_12310.
- ATP + L-Alanine + UDP-MurNAc → UDP-N-acetylmuramoyl-L-alanine + ADP + Phosphate + H+ in the cytosol. UDP-N-acetylmuramate:L-alanine ligase (ADP-forming) (EC 6.3.2.8), encoded by mcg:GL4_0392 or dmt:DESME_01865 or ads:FPL17_15110.

Genes: ads:FPL17_08585, hht:F506_08165, aii:E4K63_00950, vba:IMCC26134_13785, mcg:GL4_0392, dmt:DESME_01865, ads:FPL17_15110, ads:FPL17_12965, ads:FPL17_12310